# Cell cycle organisation > mitosis and meiosis > sister chromatid separation > spindle assembly checkpoint machinery > mitotic checkpoint kinase (MPS1)

Organism: Tripterygium wilfordii
Source: MapMan bin assignment (PLAZA 5.0)

Genes assigned to this bin (1):
- TWI56G1242

Identifier: 13.3.4.5.6
Parent bin: Cell cycle organisation > mitosis and meiosis > sister chromatid separation > spindle assembly checkpoint machinery
